Organism: Segatella copri DSM 18205, genome GCF_020735445.1 (Bacteroidota); 7 of 12 orthologous groups of one pathway present.

- AtpA, FoF1-type ATP synthase, alpha subunit (COG0056; EC 7.1.2.2): LK433_RS10850 (WP_006846848.1, 528 aa)
- AtpD, FoF1-type ATP synthase, beta subunit (COG0055; EC 7.1.2.2): LK433_RS10885 (WP_006846855.1, 508 aa)
- AtpG, FoF1-type ATP synthase, gamma subunit (COG0224; EC 7.1.2.2): LK433_RS10845 (WP_006846847.1, 324 aa)
- AtpH, FoF1-type ATP synthase, delta subunit (COG0712; EC 7.1.2.2): LK433_RS10855 (WP_006846849.1, 178 aa)
- AtpC, FoF1-type ATP synthase, epsilon subunit (COG0355; EC 7.1.2.2): LK433_RS10880 (WP_006846854.1, 79 aa)
- AtpB, FoF1-type ATP synthase, membrane subunit a (COG0356; EC 7.1.2.2): LK433_RS10870 (WP_006846852.1, 369 aa)
- AtpF, FoF1-type ATP synthase, membrane subunit b or b' (COG0711; EC 7.1.2.2): LK433_RS10860 (WP_006846850.1, 166 aa)
Not found in this genome: AtpE (COG0636), AtpI (COG3312), AtpZ (COG5336), Atp1 (COG5756), AtpR (COG5757)

Pathway or system: FoF1-type ATP synthase.
